Organism: Thauera linaloolentis 47Lol = DSM 12138. Proteins placed by automatic annotation (unreviewed entries).

Sub-pathway: succinyl-CoA from propanoyl-CoA
Step 1 of 3: propionyl-CoA carboxylase (EC 6.4.1.3). Genes: C666_00705 (N6Y8P4)
  propanoyl-CoA + hydrogencarbonate + ATP = (S)-methylmalonyl-CoA + ADP + phosphate + H(+) [RHEA:23720]

Pathway: propanoyl-CoA degradation (metabolic intermediate metabolism) in Thauera linaloolentis 47Lol = DSM 12138.
